L-methionine biosynthesis via de novo pathway in Sphaerisporangium rubeum

Class: Amino-acid biosynthesis. Proteins placed by automatic annotation (unreviewed entries).

Sub-pathway: L-homoserine from L-aspartate
Step 1 of 3: aspartate kinase (EC 2.7.2.4). Genes: BJ992_000103 (A0A7X0M425)
  L-aspartate + ATP = 4-phospho-L-aspartate + ADP [RHEA:23776]
Step 2 of 3: aspartate-semialdehyde dehydrogenase (EC 1.2.1.11). Genes: asd (BJ992_000104, A0A7X0M3I9)
  L-aspartate 4-semialdehyde + phosphate + NADP(+) = 4-phospho-L-aspartate + NADPH + H(+) [RHEA:24284]
Step 3 of 3: homoserine dehydrogenase (EC 1.1.1.3). Genes: BJ992_001676 (A0A7X0IBM6)
  L-homoserine + NAD(+) = L-aspartate 4-semialdehyde + NADH + H(+) [RHEA:15757]
  L-homoserine + NADP(+) = L-aspartate 4-semialdehyde + NADPH + H(+) [RHEA:15761]

Sub-pathway: L-methionine from L-homocysteine (MetH route)
Step 1 of 1: methionine synthase (EC 2.1.1.13). Genes: BJ992_003022 (A0A7X0IE63), BJ992_003169 (A0A7X0IEZ2)
  (6S)-5-methyl-5,6,7,8-tetrahydrofolate + L-homocysteine = (6S)-5,6,7,8-tetrahydrofolate + L-methionine [RHEA:11172]

Not placed at a step:
Other members. Genes: BJ992_005051 (A0A7X0II15)
